Thiamine metabolism - Ochotona curzoniae (black-lipped pika)
KEGG pathway ocz00730
Organism: Ochotona curzoniae (black-lipped pika) (Eukaryotes > Animals > Mammals > Lagomorpha)
Projected from a reference pathway through KEGG orthologs, so not all of it need apply to this organism.
Class: Metabolism > Metabolism of cofactors and vitamins

Reactions
* Thiamin monophosphate => Thiamine. Thiamin monophosphate + H2O <=> Thiamine + Orthophosphate (R02135, EC 3.1.3.1). Catalysed by alkaline phosphatase: 121151170, 121151204, ALPL (121161570).
* Thiamine => Thiamin diphosphate. ATP + Thiamine <=> AMP + Thiamin diphosphate (R00619, EC 2.7.6.2). Catalysed by thiamine pyrophosphokinase: TPK1 (121171001).
* Thiamin diphosphate => Thiamin monophosphate. Thiamin diphosphate + H2O <=> Thiamin monophosphate + Orthophosphate (R00615, EC 3.6.1.15). Catalysed by nucleoside-triphosphatase: NTPCR (121148061).
* Thiamin triphosphate => Thiamin diphosphate. Thiamin triphosphate + H2O <=> Thiamin diphosphate + Orthophosphate (R00618, EC 3.6.1.28). Catalysed by thiamine-triphosphatase: THTPA (121148948).
* Thiamin diphosphate => Thiamin triphosphate. Thiamin diphosphate + ADP <=> Thiamin triphosphate + AMP (R11319, EC 2.7.4.3). Catalysed by adenylate kinase: AK1 (121144764), AK8 (121145063), AK2 (121152214), AK7 (121152871), AK4 (121155338), AK5 (121161052), 121163001.
* [Enzyme]-cysteine + L-Cysteine => [Enzyme]-S-sulfanylcysteine. [Enzyme]-cysteine + L-Cysteine <=> [Enzyme]-S-sulfanylcysteine + L-Alanine (R07460, EC 2.8.1.7). Catalysed by cysteine desulfurase: NFS1 (121157371).
